Organism: Bifidobacterium samirii. Proteins placed by automatic annotation (unreviewed entries).

Sub-pathway: 2-amino-4-hydroxy-6-hydroxymethyl-7,8-dihydropteridine diphosphate from 7,8-dihydroneopterin triphosphate
Step 4 of 4: 2-amino-4-hydroxy-6-hydroxymethyldihydropteridine diphosphokinase (EC 2.7.6.3). Genes: D2E24_0062 (A0A430FWV8)
  6-hydroxymethyl-7,8-dihydropterin + ATP = (7,8-dihydropterin-6-yl)methyl diphosphate + AMP + H(+) [RHEA:11412]

Not placed at a step:
Other members. Genes: D2E24_0134 (A0A430FX91)

Pathway: tetrahydrofolate biosynthesis (cofactor biosynthesis) in Bifidobacterium samirii.
